Peptidyl-diphthamide biosynthesis in Umbelopsis isabellina

Class: Protein modification. Proteins placed by automatic annotation (unreviewed entries).

Member: diphthine methyl ester synthase (EC 2.1.1.314). Genes: INT43_005343 (A0A8H7PLU4)
  2-[(3S)-amino-3-carboxypropyl]-L-histidyl-[translation elongation factor 2] + 4 S-adenosyl-L-methionine = diphthine methyl ester-[translation elongation factor 2] + 4 S-adenosyl-L-homocysteine + 3 H(+) [RHEA:42652]
Member. Genes: INT43_004170 (A0A8H7PI00)
  2 [3Fe-4S](0)-[protein] + 2 Fe(2+)-[Dph3] + NADH = 2 [4Fe-4S](1+)-[protein] + 2 [Dph3] + NAD(+) + H(+) [RHEA:71239]
  [3Fe-4S](1+)-[protein] + Fe(2+)-[Dph3] = [3Fe-4S](0)-[protein] + Fe(3+)-[Dph3] [RHEA:71235]
Other members. Genes: INT43_004139 (A0A8H7PHH6)
